Gluconeogenesis in Georhizobium profundi WS11

Genome GCF_003952725.1 (Alphaproteobacteria); 4 of 6 orthologous groups present.

- PpsA, Phosphoenolpyruvate synthase/pyruvate phosphate dikinase (COG0574; EC 2.7.9.1;EC 2.7.9.2): D5400_RS17080 (WP_126011111.1, 890 aa)
  pyruvate + phosphate + ATP = phosphoenolpyruvate + AMP + diphosphate + H(+); pyruvate + ATP + H2O = phosphoenolpyruvate + AMP + phosphate + 2 H(+)
- PckA, Phosphoenolpyruvate carboxykinase, ATP-dependent (COG1866; EC 4.1.1.49): D5400_RS02465 (WP_126007334.1, 536 aa)
  oxaloacetate + ATP = phosphoenolpyruvate + ADP + CO2
- Fbp, Fructose-1,6-bisphosphatase (COG0158; EC 3.1.3.11): D5400_RS14650 (WP_126010687.1, 344 aa)
  beta-D-fructose 1,6-bisphosphate + H2O = beta-D-fructose 6-phosphate + phosphate
- SuhB, Archaeal fructose-1,6-bisphosphatase (COG0483; EC 3.1.3.11): D5400_RS06115 (WP_164527809.1, 241 aa), D5400_RS18770 (WP_245451360.1, 276 aa), D5400_RS19320 (WP_126011827.1, 268 aa), D5400_RS19495 (WP_126011889.1, 259 aa)
  beta-D-fructose 1,6-bisphosphate + H2O = beta-D-fructose 6-phosphate + phosphate
Not found in this genome: PckG (COG1274), FbpC (COG3855)
